PWY-5386-1 in Minicystis rosea
Subsystem of Minicystis-rosea (paromita98/RECONSTRUCTION-OF-GENOME-SCALE-METABOLIC-MODEL), a genome-scale metabolic model of Minicystis rosea. It holds 4 reactions and 2 genes.

1. (R)-S-Lactoylglutathione hydrolase, EC 3.1.2.6, 3.1.2.8
   H2O + (R)-S-Lactoylglutathione -> H+ + GSH + D-Lactate  (cytosol)

2. (R)-S-Lactoylglutathione methylglyoxal-lyase (isomerizing), EC 4.4.1.5
   (R)-S-Lactoylglutathione <-> GSH + 2-Oxopropanal  (cytosol)

3. (R)-Lactate:ferricytochrome-c 2-oxidoreductase, EC 1.1.2.4
   2 Cytochrome c3+ + D-Lactate -> Pyruvate + 2 H+ + 2 Cytochrome c2+  (cytosol)
   Genes: NZ_CP016211_1_1289300_1290637 or NZ_CP016211_1_2319770_2318433

4. S-(2-Hydroxyacyl)glutathione hydrolase, EC 3.1.2.6, 3.1.2.8
   H2O + S-(2-Hydroxyacyl)glutathione -> GSH + 2-Hydroxy carboxylate  (cytosol)

Genes: NZ_CP016211_1_1289300_1290637, NZ_CP016211_1_2319770_2318433